Organism: Asparagus officinalis
Source: MapMan bin assignment (PLAZA 5.0)

Genes assigned to this bin (1):
- evm.TU.AsparagusV1_06.1546.V1.1

MapMan bin: Protein biosynthesis > organelle machinery > plastidial ribosome > small ribosomal subunit proteome > component psRPS6
Identifier: 17.7.2.2.6
Parent bin: Protein biosynthesis > organelle machinery > plastidial ribosome > small ribosomal subunit proteome
